Organism: Beta vulgaris
Source: MapMan bin assignment (PLAZA 5.0)

Controlled reactive oxygen generation (7):
EL10Ac7g15932, EL10Ac4g09926, EL10Ac8g18991, EL10Ac5g11129, EL10Ac4g10268, EL10Ac5g12846, EL10Ac4g10284

Enzymatic reactive oxygen scavenging (16):
EL10Ac9g22624, EL10Ac2g02489, EL10Ac5g12583, EL10Ac1g01943, EL10Ac5g13081, EL10Ac3g06832, EL10Ac2g02625, EL10Ac5g12188, EL10Ac6g14417, EL10Ac3g05576, EL10Ac7g17201, EL10Ac5g12674, EL10Ac4g09246, EL10Ac6g13987, EL10Ac1g01946, EL10Ac7g16126

Glutathione-based regulation (48):
EL10Ac1g00889, EL10Ac1g00891, EL10Ac1g01044, EL10Ac1g01360, EL10Ac1g02059, EL10Ac1g02176, EL10Ac2g03517, EL10Ac2g03520, EL10Ac2g03686, EL10Ac3g06689, EL10Ac3g06743, EL10Ac3g06744, EL10Ac3g07065, EL10Ac3g07066, EL10Ac4g08512, EL10Ac4g08519, EL10Ac4g08522, EL10Ac4g09030, EL10Ac4g09299, EL10Ac4g09790, EL10Ac5g10993, EL10Ac5g10996, EL10Ac5g10999, EL10Ac5g11000, EL10Ac5g11001,
EL10Ac5g11002, EL10Ac5g11003, EL10Ac5g11004, EL10Ac5g11005, EL10Ac5g11008, EL10Ac5g12786, EL10Ac5g12787, EL10Ac5g13059, EL10Ac6g13124, EL10Ac6g13416, EL10Ac6g13936, EL10Ac7g15881, EL10Ac7g16090, EL10Ac7g16600, EL10Ac7g17486, EL10Ac7g17648, EL10Ac7g17746, EL10Ac7g17747, EL10Ac7g17851, EL10Ac7g18101, EL10Ac8g19234, EL10Ac9g22655, EL10As6g23643

Thiol-based regulation (36):
EL10Ac1g00593, EL10Ac1g01282, EL10Ac1g01567, EL10Ac1g02081, EL10Ac1g02111, EL10Ac2g02681, EL10Ac2g02787, EL10Ac2g02931, EL10Ac2g03681, EL10Ac2g03920, EL10Ac3g06081, EL10Ac3g06274, EL10Ac3g06893, EL10Ac3g07103, EL10Ac4g07987, EL10Ac4g09997, EL10Ac5g11039, EL10Ac5g11438, EL10Ac5g12243, EL10Ac6g13132, EL10Ac6g13133, EL10Ac6g13686, EL10Ac6g13687, EL10Ac6g13688, EL10Ac7g16812,
EL10Ac7g17003, EL10Ac7g17128, EL10Ac7g18004, EL10Ac7g18038, EL10Ac8g18994, EL10Ac8g19917, EL10Ac9g22055, EL10Ac9g22136, EL10As3g23297, EL10As8g23838, EL10As8g23874

Ascorbate-based regulation (43):
EL10Ac7g16139, EL10Ac2g04050, EL10Ac7g16134, EL10Ac4g09137, EL10Ac5g12830, EL10Ac1g01150, EL10Ac7g17039, EL10Ac7g17337, EL10Ac4g07748, EL10Ac2g04615, EL10Ac4g08504, EL10Ac5g12703, EL10Ac6g15500, EL10Ac2g04467, EL10Ac9g22141, EL10Ac9g20965, EL10Ac3g07189, EL10Ac2g04693, EL10Ac1g00196, EL10Ac3g06706, EL10Ac2g03163, EL10Ac6g14518, EL10Ac7g16956, EL10Ac8g20217, EL10Ac9g22399,
EL10Ac6g15501, EL10Ac7g16340, EL10Ac3g05645, EL10Ac4g08604, EL10Ac9g21393, EL10Ac5g12702, EL10Ac5g10461, EL10Ac1g00403, EL10Ac6g15498, EL10Ac9g21981, EL10Ac2g04229, EL10Ac3g06315, EL10Ac2g03463, EL10Ac2g04561, EL10Ac1g02076, EL10Ac6g15497, EL10Ac6g13724, EL10Ac1g01036

Tocopherol biosynthesis (10):
EL10Ac2g04046, EL10Ac2g04143, EL10Ac3g05040, EL10Ac4g08415, EL10Ac5g10484, EL10Ac8g18305, EL10Ac8g19646, EL10Ac9g22394, EL10Ac9g22831, EL10Ac9g22832

MapMan bin: Redox homeostasis
Identifier: 10
Child terms with annotated genes: Redox homeostasis > controlled reactive oxygen generation (7); Redox homeostasis > enzymatic reactive oxygen scavenging (16); Redox homeostasis > glutathione-based redox regulation (48); Redox homeostasis > thiol-based redox regulation (36); Redox homeostasis > ascorbate-based redox regulation (43); Redox homeostasis > tocopherol biosynthesis (10)
